UTP and CTP dephosphorylation I

Organism: Escherichia coli Nissle 1917
Source: ECOL316435-WGSCyc 22.0 (computationally predicted pathway/genome database)

Identifier: PWY-7185
Synonyms: pyrimidine nucleotides dephosphorylation
Pathway class: UTP and CTP Dephosphorylation
Linked pathways: UTP -> superpathway of pyrimidine ribonucleotides de novo biosynthesis
Evidence: computational

Reaction steps:
1. ATP + UTP + L-glutamine + H2O => 2 H+ + ADP + phosphate + CTP + L-glutamate (EC 6.3.4.2; CTPSYN-RXN)
   enzyme: CTP synthase, encoded by GNBM-4066
2. H2O + CTP => H+ + phosphate + CDP (EC 3.6.1.15; RXN-12195)
   enzyme: Nucleoside 5-triphosphatase RdgB (dHAPTP,dITP,XTP-specific), encoded by GNBM-3030
3. CDP + H2O => phosphate + CMP + H+ (EC 3.6.1.6; RXN-12198)
   no enzyme is linked to this step in the database
4. CMP + H2O => cytidine + phosphate (EC 3.1.3.5; RXN-14026)
   enzyme: NMN phosphatase, encoded by GNBM-3789
   enzyme: 5'-nucleotidase YjjG, encoded by GNBM-3183
   enzyme: 5-nucleotidase SurE, encoded by GNBM-4034
   enzyme: UDP-sugar hydrolase, encoded by GNBM-1600
   enzyme: 5'-nucleotidase, encoded by GNBM-4114, GNBM-4111, GNBM-4113
5. H2O + UTP => H+ + phosphate + UDP (EC 3.6.1.15; RXN-12196)
   enzyme: Nucleoside 5-triphosphatase RdgB (dHAPTP,dITP,XTP-specific), encoded by GNBM-3030
   enzyme: Putative nucleoside triphosphatase, encoded by GNBM-4595
   follows step 1
6. UDP + H2O => phosphate + UMP + H+ (EC 3.6.1.6; RXN-12197)
   no enzyme is linked to this step in the database
7. UMP + H2O => uridine + phosphate (EC 3.1.3.5; RXN-14025)
   no enzyme is linked to this step in the database

Genes (10): GNBM-4066, GNBM-3030, GNBM-3789, GNBM-3183, GNBM-4034, GNBM-1600, GNBM-4114, GNBM-4111, GNBM-4113, GNBM-4595
